Organism: Arthrobacter pityocampae. Proteins placed by automatic annotation (unreviewed entries).

Sub-pathway: phenylpyruvate from prephenate
Step 1 of 1: prephenate dehydratase (EC 4.2.1.51). Genes: pheA (C4K88_12130, A0A2S5IVC5)
  prephenate + H(+) = 3-phenylpyruvate + CO2 + H2O [RHEA:21648]

Pathway: L-phenylalanine biosynthesis (amino-acid biosynthesis) in Arthrobacter pityocampae.
